Lymphomatoid Papulosis
Mus musculus, Rat Genome Database disease ontology annotations

Clinically benign, histologically malignant, recurrent cutaneous T-cell lymphoproliferative disorder characterized by an infiltration of large atypical cells surrounded by inflammatory cells. The atypical cells resemble REED-STERNBERG CELLS of HODGKIN DISEASE or the malignant cells of CUTANEOUS T-CELL LYMPHOMA. In some cases, lymphomatoid papulosis progresses to lymphomatous conditions including MYCOSIS FUNGOIDES; HODGKIN DISEASE; CUTANEOUS T-CELL LYMPHOMA; or ANAPLASTIC LARGE-CELL LYMPHOMA.

Identifier: DOID:9003867
Synonyms: Lymphomatoid Papuloses
Parent terms: is a primary cutaneous T-cell non-Hodgkin lymphoma
Evidence codes: ISO sequence orthology

Genes annotated directly (3):
- Tnfsf8 (tumor necrosis factor (ligand) superfamily, member 8): ISO from CTD PMID:11594583
- Tgfb1 (transforming growth factor, beta 1): ISO from CTD PMID:11594583
- Fas (Fas cell surface death receptor): ISO from CTD PMID:11594583
